Tetrahydrofolate biosynthesis in Oryza rufipogon

Class: Cofactor biosynthesis. Proteins placed by automatic annotation (unreviewed entries).

Sub-pathway: 2-amino-4-hydroxy-6-hydroxymethyl-7,8-dihydropteridine diphosphate from 7,8-dihydroneopterin triphosphate
Step 3 of 4: dihydroneopterin aldolase (EC 4.1.2.25). Genes: ORUFI06G03630 (A0A0E0PTP7), ORUFI08G25770 (A0A0E0QM96), ORUFI10G16460 (A0A0E0R199)
  7,8-dihydroneopterin = 6-hydroxymethyl-7,8-dihydropterin + glycolaldehyde [RHEA:10540]

Sub-pathway: 4-aminobenzoate from chorismate
Step 1 of 2: aminodeoxychorismate synthase (EC 2.6.1.85). Genes: ORUFI06G28240 (A0A0E0Q270)
  chorismate + L-glutamine = 4-amino-4-deoxychorismate + L-glutamate [RHEA:11672]

Sub-pathway: 7,8-dihydrofolate from 2-amino-4-hydroxy-6-hydroxymethyl-7,8-dihydropteridine diphosphate and 4-aminobenzoate
Step 1 of 2: dihydropteroate synthase (EC 2.5.1.15); 2-amino-4-hydroxy-6-hydroxymethyldihydropteridine diphosphokinase (EC 2.7.6.3). Genes: ORUFI07G23410 (A0A0E0QBB3)
  (7,8-dihydropterin-6-yl)methyl diphosphate + 4-aminobenzoate = 7,8-dihydropteroate + diphosphate [RHEA:19949]
  6-hydroxymethyl-7,8-dihydropterin + ATP = (7,8-dihydropterin-6-yl)methyl diphosphate + AMP + H(+) [RHEA:11412]

Sub-pathway: 5,6,7,8-tetrahydrofolate from 7,8-dihydrofolate
Step 1 of 1: dihydrofolate reductase (EC 1.5.1.3); thymidylate synthase (EC 2.1.1.45). Genes: ORUFI11G14530 (A0A0E0R8F8), ORUFI12G12040 (A0A0E0RGW7)
  (6S)-5,6,7,8-tetrahydrofolate + NADP(+) = 7,8-dihydrofolate + NADPH + H(+) [RHEA:15009]
  dUMP + (6R)-5,10-methylene-5,6,7,8-tetrahydrofolate = 7,8-dihydrofolate + dTMP [RHEA:12104]

Not placed at a step:
Other members. Genes: ORUFI11G14530 (A0A0E0R8G0)
